MapMan bin: Protein biosynthesis > organelle machinery > mitochondrial ribosome biogenesis > large ribosomal subunit proteome > component uL3m
Species: Spirodela polyrhiza
Database: MapMan bin assignment (MapMan store resource 545)
Identifier: 17.6.1.2.3
Parent bin: Protein biosynthesis > organelle machinery > mitochondrial ribosome biogenesis > large ribosomal subunit proteome

Genes assigned to this bin (1):
- spipo27g0015000
